# Phytohormone action > gibberellin > biosynthesis > ent-kaurene oxidase

Organism: Calamus simplicifolius
Source: MapMan bin assignment (PLAZA 5.0)

Genes assigned to this bin (1):
- CALSI_Maker00049230

Identifier: 11.6.1.3
Parent bin: Phytohormone action > gibberellin > biosynthesis
